GMP biosynthesis in Trichogramma brassicae

Class: Purine metabolism. Proteins placed by automatic annotation (unreviewed entries).

Other members. Genes: TBRA_LOCUS15077 (A0A6H5J4T1)
